Organism: Slackia isoflavoniconvertens. Proteins placed by automatic annotation (unreviewed entries).

Sub-pathway: prephenate from chorismate
Step 1 of 1: chorismate mutase (EC 5.4.99.5); prephenate dehydratase (EC 4.2.1.51). Genes: DMP05_02760 (A0A3N0IGZ8)
  chorismate = prephenate [RHEA:13897]
  prephenate + H(+) = 3-phenylpyruvate + CO2 + H2O [RHEA:21648]

Pathway: prephenate biosynthesis (metabolic intermediate biosynthesis) in Slackia isoflavoniconvertens.
